PHAs Metabolism in Saccharospirillum impatiens DSM 12546
Subsystem of EMBL GEMs Saccharospirillum impatiens DSM 12546, a genome-scale metabolic model of Saccharospirillum impatiens DSM 12546. It holds 10 reactions and 1 gene.
The model file names no subsystems; reactions are grouped by the subsystem or pathway that their identifiers have in BiGG, VMH, KEGG or MetaCyc, so a group may be only a fragment of its pathway.

- (R)-3-Hydroxydecanoyl-[acyl-carrier protein] + Coenzyme A ⇌ Acyl carrier protein + (R)-Hydroxydecanoyl-CoA in the cytosol. 3 Hydroxyacyl ACPCoA Transacylase, no gene assigned.
- (R)-3-Hydroxydodecanoyl-[acyl-carrier protein] + Coenzyme A ⇌ Acyl carrier protein + (R)-3-Hydroxydodecanoyl-CoA in the cytosol. 3 Hydroxyacyl ACPCoA Transacylase, no gene assigned.
- (R)-3-Hydroxytetradecanoyl-[acyl-carrier protein] + Coenzyme A ⇌ Acyl carrier protein + (R)-3-hydroxytetradecanoyl-coa in the cytosol. 3 Hydroxyacyl ACPCoA Transacylase, no gene assigned.
- (R)-3-Hydroxyhexanoyl-[acyl-carrier protein] + Coenzyme A ⇌ Acyl carrier protein + (R)-Hydroxyhexanoyl-CoA in the cytosol. 3 Hydroxyacyl ACPCoA Transacylase, no gene assigned.
- (R)-3-Hydroxyoctanoyl-[acyl-carrier protein] + Coenzyme A ⇌ Acyl carrier protein + (R)-Hydroxyoctanoyl-CoA in the cytosol. 3 Hydroxyacyl ACPCoA Transacylase, no gene assigned.
- 3-Oxooctanoyl-CoA + H+ + Nicotinamide adenine dinucleotide phosphate - reduced ⇌ Nicotinamide adenine dinucleotide phosphate + (R)-Hydroxyoctanoyl-CoA in the cytosol. 3R  3 Hydroxyacyl CoANADP oxidoreductase (EC 1.1.1.36), encoded by WP_028669940.1.
- 3-Oxohexanoyl-CoA + H+ + Nicotinamide adenine dinucleotide phosphate - reduced ⇌ Nicotinamide adenine dinucleotide phosphate + (R)-Hydroxyhexanoyl-CoA in the cytosol. 3R  3 Hydroxyacyl CoANADP oxidoreductase (EC 1.1.1.36), encoded by WP_028669940.1.
- 3-Oxotetradecanoyl-CoA + H+ + Nicotinamide adenine dinucleotide phosphate - reduced ⇌ Nicotinamide adenine dinucleotide phosphate + (R)-3-hydroxytetradecanoyl-coa in the cytosol. 3R  3 Hydroxyacyl CoANADP oxidoreductase (EC 1.1.1.36), encoded by WP_028669940.1.
- 3-Oxododecanoyl-CoA + H+ + Nicotinamide adenine dinucleotide phosphate - reduced ⇌ Nicotinamide adenine dinucleotide phosphate + (R)-3-Hydroxydodecanoyl-CoA in the cytosol. R  Hydroxyacyl CoANADP oxidoreductase, encoded by WP_028669940.1.
- 3-Oxodecanoyl-CoA + H+ + Nicotinamide adenine dinucleotide phosphate - reduced ⇌ Nicotinamide adenine dinucleotide phosphate + (R)-Hydroxydecanoyl-CoA in the cytosol. 3R  3 Hydroxyacyl CoANADP oxidoreductase (EC 1.1.1.36), encoded by WP_028669940.1.